Organism: Setaria italica
Source: PlantRegMap
Method: promoter scan with the factor's binding motif, no further support

Genes with the motif in their promoter (386):
Seita.1G019800, Seita.1G025200, Seita.1G041900, Seita.1G051000, Seita.1G053100, Seita.1G064800, Seita.1G067400, Seita.1G071000, Seita.1G074000, Seita.1G075000, Seita.1G076500, Seita.1G082100, Seita.1G082200, Seita.1G084400, Seita.1G094300, Seita.1G102400, Seita.1G103700, Seita.1G109900, Seita.1G110800, Seita.1G110900, Seita.1G125600, Seita.1G129500, Seita.1G148900, Seita.1G155800, Seita.1G157500,
Seita.1G157700, Seita.1G164000, Seita.1G169400, Seita.1G171200, Seita.1G178500, Seita.1G181900, Seita.1G197800, Seita.1G203300, Seita.1G212900, Seita.1G223700, Seita.1G226400, Seita.1G227000, Seita.1G231700, Seita.1G256800, Seita.1G266300, Seita.1G266400, Seita.1G278300, Seita.1G289500, Seita.1G295700, Seita.1G301600, Seita.1G334000, Seita.1G340100, Seita.1G348800, Seita.1G359000, Seita.1G363400,
Seita.1G365900, Seita.1G367500, Seita.2G013100, Seita.2G022100, Seita.2G028800, Seita.2G042800, Seita.2G053400, Seita.2G055200, Seita.2G064400, Seita.2G076900, Seita.2G077000, Seita.2G078200, Seita.2G082100, Seita.2G096500, Seita.2G100800, Seita.2G101500, Seita.2G107500, Seita.2G110600, Seita.2G111000, Seita.2G127000, Seita.2G140000, Seita.2G148500, Seita.2G151100, Seita.2G167200, Seita.2G188000,
Seita.2G192000, Seita.2G193900, Seita.2G198500, Seita.2G214600, Seita.2G216300, Seita.2G236900, Seita.2G247300, Seita.2G248000, Seita.2G262900, Seita.2G268000, Seita.2G268200, Seita.2G273100, Seita.2G278600, Seita.2G280300, Seita.2G288600, Seita.2G296900, Seita.2G304400, Seita.2G310800, Seita.2G317500, Seita.2G318600, Seita.2G325400, Seita.2G337000, Seita.2G342200, Seita.2G342400, Seita.2G360400,
Seita.2G373600, Seita.2G383400, Seita.2G387600, Seita.2G388800, Seita.2G418700, Seita.2G434400, Seita.2G436200, Seita.3G004800, Seita.3G005200, Seita.3G013700, Seita.3G030300, Seita.3G030400, Seita.3G057100, Seita.3G063300, Seita.3G075900, Seita.3G085300, Seita.3G094000, Seita.3G097900, Seita.3G120100, Seita.3G148900, Seita.3G151700, Seita.3G167400, Seita.3G169700, Seita.3G191300, Seita.3G195400,
Seita.3G202900, Seita.3G206100, Seita.3G214000, Seita.3G214100, Seita.3G217100, Seita.3G223200, Seita.3G232400, Seita.3G265600, Seita.3G273300, Seita.3G280200, Seita.3G288500, Seita.3G297700, Seita.3G306100, Seita.3G306200, Seita.3G310400, Seita.3G319700, Seita.3G320500, Seita.3G330700, Seita.3G352400, Seita.3G359800, Seita.3G373900, Seita.3G382400, Seita.3G382900, Seita.3G384800, Seita.3G391100,
Seita.3G392800, Seita.3G393000, Seita.3G394400, Seita.4G011000, Seita.4G019500, Seita.4G058600, Seita.4G060100, Seita.4G067100, Seita.4G068800, Seita.4G068900, Seita.4G095700, Seita.4G097600, Seita.4G107800, Seita.4G110900, Seita.4G112000, Seita.4G124600, Seita.4G124900, Seita.4G143000, Seita.4G153000, Seita.4G153100, Seita.4G155400, Seita.4G159200, Seita.4G165300, Seita.4G167400, Seita.4G175400,
Seita.4G180400, Seita.4G218900, Seita.4G220700, Seita.4G236600, Seita.4G236800, Seita.4G244300, Seita.4G283300, Seita.4G285100, Seita.5G003100, Seita.5G020100, Seita.5G038900, Seita.5G054500, Seita.5G060200, Seita.5G084700, Seita.5G096900, Seita.5G103800, Seita.5G104100, Seita.5G119900, Seita.5G121700, Seita.5G129300, Seita.5G129400, Seita.5G144400, Seita.5G175000, Seita.5G179200, Seita.5G186600,
Seita.5G194800, Seita.5G195300, Seita.5G202800, Seita.5G210900, Seita.5G229800, Seita.5G259300, Seita.5G270500, Seita.5G278500, Seita.5G284000, Seita.5G284100, Seita.5G284600, Seita.5G296200, Seita.5G301500, Seita.5G326000, Seita.5G360600, Seita.5G363100, Seita.5G364100, Seita.5G376100, Seita.5G384400, Seita.5G392000, Seita.5G405700, Seita.5G435000, Seita.5G442100, Seita.5G444100, Seita.6G008900,
Seita.6G030500, Seita.6G033300, Seita.6G033500, Seita.6G034800, Seita.6G047300, Seita.6G068000, Seita.6G070300, Seita.6G073400, Seita.6G079200, Seita.6G094900, Seita.6G109800, Seita.6G117200, Seita.6G152500, Seita.6G156400, Seita.6G158700, Seita.6G163600, Seita.6G183800, Seita.6G183900, Seita.6G187200, Seita.6G196200, Seita.6G198500, Seita.6G204100, Seita.6G205800, Seita.6G223300, Seita.6G232600,
Seita.6G233000, Seita.6G233100, Seita.6G233400, Seita.6G235100, Seita.6G235800, Seita.6G242300, Seita.6G243100, Seita.7G020900, Seita.7G022800, Seita.7G022900, Seita.7G026700, Seita.7G033000, Seita.7G047800, Seita.7G061400, Seita.7G067000, Seita.7G068800, Seita.7G071500, Seita.7G073900, Seita.7G112300, Seita.7G117200, Seita.7G127600, Seita.7G137700, Seita.7G141200, Seita.7G141900, Seita.7G149800,
Seita.7G151600, Seita.7G153400, Seita.7G153500, Seita.7G157300, Seita.7G183100, Seita.7G189900, Seita.7G194800, Seita.7G201300, Seita.7G233500, Seita.7G257300, Seita.7G294400, Seita.7G296400, Seita.7G308100, Seita.7G310700, Seita.8G003600, Seita.8G005800, Seita.8G005900, Seita.8G008200, Seita.8G011400, Seita.8G062800, Seita.8G064200, Seita.8G066400, Seita.8G070000, Seita.8G083800, Seita.8G085800,
Seita.8G091100, Seita.8G095700, Seita.8G117700, Seita.8G138900, Seita.8G157600, Seita.8G179600, Seita.8G185300, Seita.8G210900, Seita.8G211000, Seita.8G230300, Seita.8G236900, Seita.8G244400, Seita.8G244500, Seita.8G252300, Seita.9G020700, Seita.9G024600, Seita.9G030600, Seita.9G032300, Seita.9G042800, Seita.9G052900, Seita.9G053100, Seita.9G062300, Seita.9G072800, Seita.9G074100, Seita.9G086500,
Seita.9G089100, Seita.9G089700, Seita.9G098800, Seita.9G104900, Seita.9G127100, Seita.9G134100, Seita.9G139300, Seita.9G143900, Seita.9G150700, Seita.9G159000, Seita.9G169000, Seita.9G170000, Seita.9G218300, Seita.9G235400, Seita.9G236800, Seita.9G237900, Seita.9G255900, Seita.9G258700, Seita.9G258900, Seita.9G270100, Seita.9G272800, Seita.9G274900, Seita.9G278500, Seita.9G287900, Seita.9G295300,
Seita.9G295600, Seita.9G296400, Seita.9G296500, Seita.9G314800, Seita.9G316800, Seita.9G322000, Seita.9G327500, Seita.9G341500, Seita.9G350600, Seita.9G357900, Seita.9G362700, Seita.9G424500, Seita.9G435300, Seita.9G435400, Seita.9G439600, Seita.9G440400, Seita.9G450100, Seita.9G450200, Seita.9G455800, Seita.9G456000, Seita.9G458400, Seita.9G465200, Seita.9G466800, Seita.9G494800, Seita.9G501300,
Seita.9G505400, Seita.9G512800, Seita.9G513700, Seita.9G518100, Seita.9G531900, Seita.9G534000, Seita.9G540500, Seita.9G565400, Seita.9G569000, Seita.9G571500, Seita.9G579100

Regulon: Seita.6G204700 targets
